Polyketide sugar unit biosynthesis in Debaryomyces hansenii (strain ATCC 36239 / CBS 767 / JCM 1990 / NBRC 0083 / IGC 2968)
Subsystem of Path2Models BMID000000141580, a genome-scale metabolic model of Debaryomyces hansenii (strain ATCC 36239 / CBS 767 / JCM 1990 / NBRC 0083 / IGC 2968). It holds 1 reaction and 1 gene.
The model assigns no subsystems; reactions are grouped by the KEGG pathway of their KEGG reaction, so a group may be only a fragment of its pathway. Arrows are two-way because the pipeline did not curate directions.

- H2O + dTDP-4-dehydro-6-deoxy-alpha-D-glucose <-> dTDP-alpha-D-glucose in the intracellular. dTDPglucose 4,6-hydro-lyase (EC 4.2.1.46), encoded by GAL102 [DEHA2C02398g]. KEGG R06513.